Organism: Alternaria atra. Proteins placed by automatic annotation (unreviewed entries).

Sub-pathway: (R)-pantoate from 3-methyl-2-oxobutanoate
Step 1 of 2: 3-methyl-2-oxobutanoate hydroxymethyltransferase (EC 2.1.2.11). Genes: ALTATR162_LOCUS5155 (A0A8J2I6B0)
  (6R)-5,10-methylene-5,6,7,8-tetrahydrofolate + 3-methyl-2-oxobutanoate + H2O = 2-dehydropantoate + (6S)-5,6,7,8-tetrahydrofolate [RHEA:11824]

Sub-pathway: (R)-pantothenate from (R)-pantoate and beta-alanine
Step 1 of 1: pantoate--beta-alanine ligase (AMP-forming) (EC 6.3.2.1). Genes: ALTATR162_LOCUS6332 (A0A8J2N6V4)
  (R)-pantoate + beta-alanine + ATP = (R)-pantothenate + AMP + diphosphate + H(+) [RHEA:10912]

Pathway: (R)-pantothenate biosynthesis (cofactor biosynthesis) in Alternaria atra.
